Inorganic Ion Transport and Metabolism in Carnobacterium pleistocenium FTR1
Subsystem of EMBL GEMs Carnobacterium pleistocenium FTR1, a genome-scale metabolic model of Carnobacterium pleistocenium FTR1. It holds 29 reactions and 10 genes.
The model file names no subsystems; reactions are grouped by the subsystem or pathway that their identifiers have in BiGG, VMH, KEGG or MetaCyc, so a group may be only a fragment of its pathway.

1. Arsenate reductase (ASR), EC 1.20.4.1
   Arsenate + 2 Reduced glutathione -> Arsenite + Oxidized glutathione + H2O  (cytosol)
   Genes: WP_035053734.1

2. Chloride transport out via proton antiport (2:1) (periplasm) (CLt3_2pp)
   H+ [cytosol] + 2 Chloride [periplasm] -> 2 Chloride [cytosol] + H+ [periplasm]
   Genes: WP_035054895.1

3. Cuprous Oxidase (Cu+1) (CU1Opp), EC 1.16.3
   4 Cu+ + 4 H+ + O2 -> 4 Cu2+ + 2 H2O  (periplasm)
   Genes: WP_051910576.1

4. Copper transport in via permease (no H+) (CU2tpp)
   Cu2+ [periplasm] -> Cu2+ [cytosol]
   Genes: WP_035054850.1

5. Copper (Cu+2) ABC transporter (periplasm) (CU2abcpp), EC 3.6.3.4
   ATP [cytosol] + Cu2+ [cytosol] + H2O [cytosol] -> ADP [cytosol] + H+ [cytosol] + Phosphate [cytosol] + Cu2+ [periplasm]
   Genes: WP_035051241.1

6. Potassium transport in via proton symport (periplasm) (Kt2pp)
   H+ [periplasm] + Potassium [periplasm] -> H+ [cytosol] + Potassium [cytosol]
   Genes: WP_035052530.1

7. Magnesium (Mg+2) ABC transporter (ubtake, periplasm) (MG2uabcpp), EC 3.6.3.2
   ATP [cytosol] + H2O [cytosol] + Magnesium [periplasm] -> ADP [cytosol] + H+ [cytosol] + Magnesium [cytosol] + Phosphate [cytosol]
   Genes: WP_035051733.1 or WP_035054597.1

8. Ammonia reversible transport (periplasm) (NH4tpp)
   Ammonium [periplasm] <-> Ammonium [cytosol]
   Genes: none (spontaneous)

9. O2 transport via diffusion (periplasm) (O2tpp)
   O2 [periplasm] <-> O2 [cytosol]
   Genes: none (spontaneous)

10. Phosphate reversible transport via symport (periplasm) (PIt2rpp)
   H+ [periplasm] + Phosphate [periplasm] <-> H+ [cytosol] + Phosphate [cytosol]

11. Sulfate transport in via proton symport (periplasm to cytoplasm) (SO4t2pp)
   H+ [periplasm] + Sulfate [periplasm] -> H+ [cytosol] + Sulfate [cytosol]

12. Cadmium (Cd+2) ABC transporter (periplasm) (CD2abcpp), EC 3.6.3.46
   ATP [cytosol] + Cadmium [cytosol] + H2O [cytosol] -> ADP [cytosol] + H+ [cytosol] + Phosphate [cytosol] + Cadmium [periplasm]
   Genes: WP_035051241.1

13. Cadmium (+2) transport in via permease (no H+) (CD2tpp)
   Cadmium [periplasm] -> Cadmium [cytosol]
   Genes: WP_035054850.1

14. Cadmium (Cd+2) transport out via proton antiport (periplasm) (CD2t3pp)
   Cadmium [cytosol] + H+ [periplasm] -> H+ [cytosol] + Cadmium [periplasm]
   Genes: WP_035051032.1

15. Cobalt (Co+2) ABC transporter (periplasm) (COBALT2abcpp)
   ATP [cytosol] + Co2+ [cytosol] + H2O [cytosol] -> ADP [cytosol] + H+ [cytosol] + Phosphate [cytosol] + Co2+ [periplasm]
   Genes: WP_035051241.1

16. Cobalt transport in via permease (no H+) (COBALT2tpp)
   Co2+ [periplasm] -> Co2+ [cytosol]
   Genes: WP_035054850.1

17. Cobalt (Co+2) transport out via proton antiport (periplasm) (COBALT2t3pp)
   Co2+ [cytosol] + H+ [periplasm] -> H+ [cytosol] + Co2+ [periplasm]
   Genes: WP_035051032.1

18. Iron (II) transport via ABC system (periplasm) (FE2abcpp)
   ATP [cytosol] + H2O [cytosol] + Fe2+ [periplasm] -> ADP [cytosol] + Fe2+ [cytosol] + H+ [cytosol] + Phosphate [cytosol]
   Genes: WP_035054906.1

19. Iron (Fe+2) transport out via proton antiport (periplasm) (FE2t3pp)
   Fe2+ [cytosol] + H+ [periplasm] -> H+ [cytosol] + Fe2+ [periplasm]
   Genes: WP_035051032.1

20. Iron (+2) transport in via permease (no H+) (FE2tpp)
   Fe2+ [periplasm] -> Fe2+ [cytosol]
   Genes: WP_035054850.1

21. Ferroxidase (FEROpp), EC 1.16.3.1
   4 Fe2+ + 4 H+ + O2 -> 4 Fe3+ + 2 H2O  (periplasm)
   Genes: WP_051910576.1

22. Manganese (Mn+2) transport out via proton antiport (periplasm) (MN2t3pp)
   Mn2+ [cytosol] + H+ [periplasm] -> H+ [cytosol] + Mn2+ [periplasm]
   Genes: WP_035051032.1

23. Manganese transport in via permease (no H+) (MN2tpp)
   Mn2+ [periplasm] -> Mn2+ [cytosol]
   Genes: WP_035054850.1

24. Nickle (Ni+2) ABC transporter (periplasm) (NI2abcpp), EC 3.6.3.24
   ATP [cytosol] + H2O [cytosol] + Nickel [cytosol] -> ADP [cytosol] + H+ [cytosol] + Phosphate [cytosol] + Nickel [periplasm]
   Genes: WP_035051241.1

25. Nickel (+2) transport in via permease (no H+) (NI2tpp)
   Nickel [periplasm] -> Nickel [cytosol]

26. Nickle (Ni+2) transport out via proton antiport (periplasm) (NI2t3pp)
   Nickel [cytosol] + H+ [periplasm] -> H+ [cytosol] + Nickel [periplasm]
   Genes: WP_035051032.1

27. Zinc (Zn+2) ABC transporter, efflux (periplasm) (ZN2abcpp), EC 3.6.3.5
   ATP [cytosol] + H2O [cytosol] + Zinc [cytosol] -> ADP [cytosol] + H+ [cytosol] + Phosphate [cytosol] + Zinc [periplasm]
   Genes: WP_035051241.1

28. Zinc transport in via permease (no H+) (ZN2tpp)
   Zinc [periplasm] -> Zinc [cytosol]
   Genes: WP_035054850.1

29. Zinc (Zn+2) transport out via proton antiport (periplasm) (ZN2t3pp)
   Zinc [cytosol] + H+ [periplasm] -> H+ [cytosol] + Zinc [periplasm]
   Genes: WP_035051032.1

Genes: WP_035053734.1, WP_035051241.1, WP_035051032.1, WP_035054850.1, WP_035054895.1, WP_051910576.1, WP_035054906.1, WP_035052530.1, WP_035051733.1, WP_035054597.1